Organism: Caenibius tardaugens NBRC 16725, genome GCF_003860345.1 (Alphaproteobacteria); 11 of 11 orthologous groups of one pathway present.

- MurA, UDP-N-acetylglucosamine enolpyruvyl transferase (COG0766; EC 2.5.1.7): EGO55_RS09475 (WP_040715391.1, 427 aa)
  phosphoenolpyruvate + UDP-N-acetyl-alpha-D-glucosamine = UDP-N-acetyl-3-O-(1-carboxyvinyl)-alpha-D-glucosamine + phosphate
- MurB, UDP-N-acetylmuramate dehydrogenase (COG0812; 1.3.1.98): EGO55_RS13265 (WP_040715984.1, 304 aa)
  UDP-N-acetyl-alpha-D-muramate + NADP(+) = UDP-N-acetyl-3-O-(1-carboxyvinyl)-alpha-D-glucosamine + NADPH + H(+)
- MurC, UDP-N-acetylmuramate-alanine ligase (COG0773; EC 6.3.2.8): EGO55_RS01315 (WP_021689181.1, 473 aa), EGO55_RS13260 (WP_021690387.1, 472 aa)
  UDP-N-acetyl-alpha-D-muramate + L-alanine + ATP = UDP-N-acetyl-alpha-D-muramoyl-L-alanine + ADP + phosphate + H(+)
- MurD, UDP-N-acetylmuramoylalanine-D-glutamate ligase (COG0771; EC 6.3.2.9): EGO55_RS13245 (WP_021690384.1, 453 aa)
  UDP-N-acetyl-alpha-D-muramoyl-L-alanine + D-glutamate + ATP = UDP-N-acetyl-alpha-D-muramoyl-L-alanyl-D-glutamate + ADP + phosphate + H(+)
- MurE, UDP-N-acetylmuramyl tripeptide synthase (COG0769; EC 6.3.2.13): EGO55_RS13230 (WP_021690381.1, 495 aa)
  UDP-N-acetyl-alpha-D-muramoyl-L-alanyl-D-glutamate + meso-2,6-diaminopimelate + ATP = UDP-N-acetyl-alpha-D-muramoyl-L-alanyl-gamma-D-glutamyl-meso-2,6-diaminopimelate + ADP + phosphate + H(+)
- MurF, UDP-N-acetylmuramyl pentapeptide synthase (COG0770; EC 6.3.2.10): EGO55_RS13235 (WP_021690382.1, 486 aa)
  UDP-N-acetyl-alpha-D-muramoyl-L-alanyl-gamma-D-glutamyl-L-lysine + D-alanyl-D-alanine + ATP = UDP-N-acetyl-alpha-D-muramoyl-L-alanyl-gamma-D-glutamyl-L-lysyl-D-alanyl-D-alanine + ADP + phosphate + H(+)
- Rfe, UDP-N-acetylmuramyl pentapeptide phosphotransferase/UDP-N-acetylglucosamine-1-phosphate transferase (COG0472; EC 2.7.8.13): EGO55_RS13240 (WP_021690383.1, 356 aa)
  UDP-N-acetyl-alpha-D-muramoyl-L-alanyl-gamma-D-glutamyl-L-lysyl-D-alanyl-D-alanine + di-trans,octa-cis-undecaprenyl phosphate = Mur2Ac(oyl-L-Ala-gamma-D-Glu-L-Lys-D-Ala-D-Ala)-di-trans,octa-cis-undecaprenyl diphosphate + UMP
- MurG, UDP-N-acetylglucosamine:LPS N-acetylglucosamine transferase (COG0707; EC 2.4.1.227): EGO55_RS13255 (WP_021690386.1, 393 aa)
  Mur2Ac(oyl-L-Ala-gamma-D-Glu-L-Lys-D-Ala-D-Ala)-di-trans,octa-cis-undecaprenyl diphosphate + UDP-N-acetyl-alpha-D-glucosamine = beta-D-GlcNAc-(1->4)-Mur2Ac(oyl-L-Ala-gamma-D-Glu-L-Lys-D-Ala-D-Ala)-di-trans,octa-cis-undecaprenyl diphosphate + UDP + H(+)
- MurI, Glutamate racemase (COG0796; EC 5.1.1.3): EGO55_RS02080 (WP_084619938.1, 255 aa)
  L-glutamate = D-glutamate
- DdlA, D-alanine-D-alanine ligase (COG1181; EC 6.3.2.4): EGO55_RS13270 (WP_021690389.1, 325 aa)
  2 D-alanine + ATP = D-alanyl-D-alanine + ADP + phosphate + H(+)
- Alr, Alanine racemase (COG0787; EC 5.1.1.1): EGO55_RS19370 (WP_021690472.1, 348 aa)
  L-alanine = D-alanine

Pathway or system: Mureine biosynthesis.
